# Protein translocation > mitochondrion

Organism: Ceratophyllum demersum
Source: MapMan bin assignment (PLAZA 5.0)

Protein translocation > mitochondrion > outer mitochondrion membrane TOM translocation system (9):
- CDE02G3003
- CDE02G2356
- CDE02G2537
- CDE08G0388
- CDE01G0063
- CDE08G0015
- CDE02G2561
- CDE04G2801
- CDE02G0476

Protein translocation > mitochondrion > outer mitochondrion membrane SAM insertion system (4):
CDE04G2434, CDE04G2567, CDE06G1906, CDE07G0185

Protein translocation > mitochondrion > inner mitochondrion membrane TIM translocation system (14):
CDE07G1281 CDE04G1966 CDE07G0719 CDE07G0475 CDE10G0459 CDE03G0182 CDE04G2796 CDE02G1551 CDE11G0157 CDE04G1955 CDE11G0031 CDE04G0478 CDE04G0859 CDE11G1259

Protein translocation > mitochondrion > inner mitochondrion membrane TIM22 insertion system (8):
- CDE02G0008
- CDE02G1328
- CDE04G2361
- CDE06G1927
- CDE06G2816
- CDE07G2069
- CDE09G0527
- CDE11G1025

Protein translocation > mitochondrion > inner mitochondrion membrane presequence-dependent insertion system (2):
CDE02G2069, CDE02G2859

Identifier: 23.2
Parent bin: Protein translocation
Child terms with annotated genes: Protein translocation > mitochondrion > outer mitochondrion membrane TOM translocation system (9); Protein translocation > mitochondrion > outer mitochondrion membrane SAM insertion system (4); Protein translocation > mitochondrion > inner mitochondrion membrane TIM translocation system (14); Protein translocation > mitochondrion > inner mitochondrion membrane TIM22 insertion system (8); Protein translocation > mitochondrion > inner mitochondrion membrane presequence-dependent insertion system (2)
